UMP biosynthesis via de novo pathway in Legionella norrlandica

Class: Pyrimidine metabolism. Proteins placed by automatic annotation (unreviewed entries).

Sub-pathway: (S)-dihydroorotate from bicarbonate
Step 1 of 3: carbamoyl-phosphate synthase (glutamine-hydrolyzing) (EC 6.3.5.5); glutaminase (EC 3.5.1.2). Genes: carA (EP47_02265, A0A0A2T7N0)
  hydrogencarbonate + L-glutamine + 2 ATP + H2O = carbamoyl phosphate + L-glutamate + 2 ADP + phosphate + 2 H(+) [RHEA:18633]
  L-glutamine + H2O = L-glutamate + NH4(+) [RHEA:15889]
Step 3 of 3: dihydroorotase (EC 3.5.2.3). Genes: pyrC (EP47_05845, A0A0A2SWC0)
  (S)-dihydroorotate + H2O = N-carbamoyl-L-aspartate + H(+) [RHEA:24296]

Sub-pathway: orotate from (S)-dihydroorotate (quinone route)
Step 1 of 1: dihydroorotate dehydrogenase (quinone) (EC 1.3.5.2). Genes: pyrD (EP47_05475, A0A0A2SR23)
  (S)-dihydroorotate + a quinone = orotate + a quinol [RHEA:30187]

Sub-pathway: UMP from orotate
Step 2 of 2: orotidine-5'-phosphate decarboxylase (EC 4.1.1.23). Genes: pyrF (EP47_11830, A0A0A2SUM3)
  orotidine 5'-phosphate + H(+) = UMP + CO2 [RHEA:11596]
